# Quorum sensing - Sporosarcina oncorhynchi
KEGG pathway sow02024
Organism: Sporosarcina oncorhynchi (Prokaryotes > Bacteria > Bacilli > Sporosarcina)
Projected from a reference pathway through KEGG orthologs, so not all of it need apply to this organism.
Class: Cellular Processes > Cellular community - prokaryotes

[Interactions and regulation (reference wiring, genes placed by orthology)]
  Key: -> activation, -| inhibition, => induced expression, =| repressed expression, --- binding, -+- dissociation, ..> indirect effect, -/- lost interaction, ... state change.
  QWT69_03335 [rapG] -| QWT69_04140 [degU]
  QWT69_02325 [spo0F] -> spo0A (phosphorylation)
  QWT69_06450 [spo0B] -> spo0A (phosphorylation)

[Genes]
  hfq (QWT69_08735): (GenBank) RNA chaperone Hfq [K03666]
  QWT69_16685: chorismate-binding protein [K01657; EC 4.1.3.27]
  QWT69_04440: substrate-binding domain-containing protein [K01999]
  QWT69_04455: branched-chain amino acid ABC transporter permease [K01997]
  QWT69_04460: branched-chain amino acid ABC transporter permease [K01998]
  QWT69_04445: ABC transporter ATP-binding protein [K01995]
  QWT69_04450: ABC transporter ATP-binding protein [K01996]
  QWT69_04230: fatty acid--CoA ligase family protein [K01897; EC 6.2.1.3]
  QWT69_05995: long-chain-fatty-acid--CoA ligase [K01897; EC 6.2.1.3]
  QWT69_02845: Crp/Fnr family transcriptional regulator [K10914]
  QWT69_00670: peptide ABC transporter substrate-binding protein [K15580]
  QWT69_03085: peptide ABC transporter substrate-binding protein [K15580]
  QWT69_00675: ABC transporter permease [K15581]
  QWT69_03080: ABC transporter permease [K15581]
  QWT69_00680: ABC transporter permease [K15582]
  QWT69_03075: ABC transporter permease [K15582]
  QWT69_00685: ABC transporter ATP-binding protein [K15583]
  QWT69_03070: ABC transporter ATP-binding protein [K15583]
  QWT69_00690: ATP-binding cassette domain-containing protein [K10823]
  QWT69_03065: ABC transporter ATP-binding protein [K10823]
  QWT69_02810: peptide-binding protein [K02035]
  QWT69_03145: ABC transporter substrate-binding protein [K02035]
  QWT69_12035: ABC transporter substrate-binding protein [K02035]
  QWT69_12660: peptide-binding protein [K02035]
  QWT69_16545: ABC transporter substrate-binding protein [K02035]
  QWT69_16630: oligopeptide ABC transporter substrate-binding protein [K02035]
  QWT69_17055: ABC transporter substrate-binding protein [K02035]
  QWT69_02800: ABC transporter permease [K02033]
  QWT69_03150: ABC transporter permease [K02033]
  QWT69_12030: ABC transporter permease [K02033]
  QWT69_12665: ABC transporter permease [K02033]
  QWT69_16540: ABC transporter permease [K02033]
  QWT69_16640: ABC transporter permease [K02033]
  QWT69_17045: ABC transporter permease [K02033]
  QWT69_02805: ABC transporter permease [K02034]
  QWT69_03155: ABC transporter permease [K02034]
  QWT69_12025: ABC transporter permease [K02034]
  QWT69_12670: ABC transporter permease [K02034]
  QWT69_16535: ABC transporter permease [K02034]
  QWT69_16635: ABC transporter permease [K02034]
  QWT69_17050: ABC transporter permease [K02034]
  QWT69_02820: ABC transporter ATP-binding protein [K02031]
  QWT69_03130: ABC transporter ATP-binding protein [K02031]
  QWT69_12045: ABC transporter ATP-binding protein [K02031]
  QWT69_12650: ABC transporter ATP-binding protein [K02031]
  QWT69_16530: ABC transporter ATP-binding protein [K02031]
  QWT69_16650: ABC transporter ATP-binding protein [K02031]
  QWT69_17040: ABC transporter ATP-binding protein [K02031]
  QWT69_02825: dipeptide ABC transporter ATP-binding protein [K02032]
  QWT69_03135: dipeptide ABC transporter ATP-binding protein [K02032]
  QWT69_12040: dipeptide ABC transporter ATP-binding protein [K02032]
  QWT69_12655: dipeptide ABC transporter ATP-binding protein [K02032]
  QWT69_16525: dipeptide/oligopeptide/nickel ABC transporter ATP-binding protein [K02032]
  QWT69_16585: ATP-binding cassette domain-containing protein [K02032]
  QWT69_16645: ATP-binding cassette domain-containing protein [K02032]
  yidC (QWT69_14815): (GenBank) membrane protein insertase YidC [K03217]
  yidC (QWT69_17240): (GenBank) membrane protein insertase YidC [K03217]
  QWT69_04155: competence protein ComK [K02250]
  secDF (QWT69_06525): (GenBank) protein translocase subunit SecDF [K12257]
  secE (QWT69_15865): (GenBank) preprotein translocase subunit SecE [K03073]
  secG (QWT69_11510): (GenBank) preprotein translocase subunit SecG [K03075]
  secY (QWT69_15690): (GenBank) preprotein translocase subunit SecY [K03076]
  yajC (QWT69_06505): (GenBank) preprotein translocase subunit YajC [K03210]
  secA2 (QWT69_04115): (GenBank) accessory Sec system translocase SecA2 [K03070; EC 7.4.2.8]
  secA (QWT69_04535): (GenBank) preprotein translocase subunit SecA [K03070; EC 7.4.2.8]
  ftsY (QWT69_09280): (GenBank) signal recognition particle-docking protein FtsY [K03110]
  ffh (QWT69_09270): (GenBank) signal recognition particle protein [K03106; EC 3.6.5.4]
  QWT69_03335: tetratricopeptide repeat protein [K06365; EC 3.1.-.-]
  QWT69_04140: response regulator transcription factor [K07692]
  QWT69_02325: response regulator [K02490]
  QWT69_06450: Spo0B domain-containing protein [K06375; EC 2.7.-.-]
  spo0A (QWT69_07270): (GenBank) sporulation transcription factor Spo0A [K07699]
  QWT69_14430: helix-turn-helix transcriptional regulator [K20480]
  QWT69_16435: helix-turn-helix transcriptional regulator [K20480]
